Organism: Sisymbrium irio
Source: PlantRegMap
Method: promoter scan with the factor's binding motif, no further support

Genes with the motif in their promoter (747):
676758892, 676777618, 676762856, 676766918, 676731434, 676698808, 676773018, 676717140, 676758704, 676775542, 676750794, 676740570, 676718828, 676754178, 676742368, 676794952, 676709012, 676754934, 676708404, 676737334, 676737584, 676746828, 676774080, 676751248, 676732952,
676728100, 676770742, 676736688, 676712436, 676769720, 676775614, 676783388, 676724166, 676728680, 676794268, 676793186, 676732750, 676708406, 676725414, 676787366, 676710572, 676760248, 676727372, 676789876, 676781082, 676757250, 676778888, 676752518, 676770194, 676732292,
676755746, 676742826, 676788848, 676718360, 676772320, 676792164, 676709320, 676756296, 676719194, 676750942, 676699166, 676744984, 676779136, 676735566, 676770464, 676764784, 676743690, 676704516, 676740990, 676749708, 676708310, 676767996, 676716592, 676709026, 676761692,
676751824, 676750996, 676698148, 676777068, 676729094, 676780558, 676750120, 676714640, 676696390, 676772018, 676711588, 676753556, 676726040, 676778068, 676761994, 676706024, 676772002, 676727366, 676739272, 676786998, 676715650, 676721316, 676740274, 676707948, 676793838,
676787904, 676747786, 676701552, 676775092, 676732746, 676706570, 676735390, 676704218, 676737476, 676746778, 676794020, 676733362, 676780046, 676704912, 676748474, 676706736, 676764696, 676777066, 676725060, 676723320, 676779860, 676705760, 676779134, 676736706, 676755704,
676719214, 676701452, 676790920, 676781160, 676785104, 676707052, 676724242, 676785170, 676714002, 676780014, 676794698, 676700430, 676735812, 676740182, 676705264, 676740136, 676779672, 676774880, 676756600, 676740048, 676778702, 676735134, 676704690, 676772214, 676734264,
676711862, 676775326, 676768300, 676793362, 676748302, 676706128, 676756542, 676699774, 676733520, 676749258, 676712508, 676780362, 676794090, 676730496, 676793582, 676715764, 676727892, 676791914, 676735942, 676782872, 676736876, 676778072, 676733208, 676767994, 676747660,
676791740, 676742378, 676725730, 676747010, 676792342, 676782792, 676737902, 676738318, 676770256, 676706696, 676759956, 676755462, 676714390, 676715640, 676744444, 676770316, 676780494, 676722866, 676774986, 676785906, 676763106, 676726538, 676703530, 676766938, 676794498,
676751514, 676707378, 676764546, 676725214, 676746484, 676732372, 676728152, 676741266, 676776780, 676703170, 676777144, 676723570, 676731766, 676754972, 676787014, 676735634, 676768502, 676721678, 676771254, 676736878, 676757544, 676782628, 676772636, 676699302, 676711988,
676740602, 676772650, 676708922, 676758354, 676750830, 676713386, 676725424, 676782858, 676777598, 676706878, 676733788, 676751690, 676761562, 676702292, 676732298, 676743198, 676789872, 676761904, 676707794, 676747792, 676783192, 676790174, 676780326, 676765296, 676729022,
676775236, 676785920, 676717276, 676735736, 676768424, 676749104, 676698380, 676754102, 676749892, 676731660, 676711260, 676771438, 676777606, 676777242, 676712672, 676770738, 676790714, 676723028, 676718826, 676721836, 676733862, 676722306, 676713750, 676742612, 676715512,
676721254, 676783180, 676738506, 676726712, 676724976, 676775132, 676774842, 676741306, 676783510, 676718626, 676744722, 676754100, 676731840, 676748984, 676722684, 676772608, 676705388, 676769028, 676777718, 676707298, 676709942, 676759606, 676746140, 676707270, 676720186,
676776184, 676774468, 676791916, 676767970, 676697736, 676726064, 676790556, 676745538, 676705438, 676718208, 676769966, 676717234, 676719900, 676791170, 676786550, 676789468, 676760736, 676738232, 676697284, 676789832, 676777014, 676781748, 676770154, 676730634, 676790282,
676735574, 676785172, 676727940, 676707752, 676730838, 676739160, 676747440, 676735244, 676733532, 676741170, 676713068, 676741114, 676723184, 676782224, 676699112, 676733060, 676763786, 676748806, 676703258, 676767158, 676698224, 676793342, 676703996, 676777230, 676747132,
676760098, 676783124, 676790778, 676777030, 676756510, 676758734, 676729086, 676766056, 676710730, 676720238, 676706192, 676768602, 676716466, 676744038, 676758112, 676769786, 676723206, 676743322, 676765796, 676711028, 676748724, 676783190, 676777728, 676733546, 676785908,
676733488, 676768056, 676769200, 676737930, 676792510, 676747528, 676774480, 676707418, 676735292, 676756602, 676762750, 676744778, 676776396, 676778384, 676788656, 676718294, 676755978, 676711500, 676708070, 676789894, 676704258, 676769676, 676714450, 676784750, 676777360,
676759494, 676724514, 676794674, 676701474, 676749542, 676758568, 676770898, 676720384, 676742626, 676720848, 676769212, 676718016, 676717554, 676779924, 676769794, 676716030, 676792506, 676724258, 676786332, 676771256, 676719158, 676729720, 676745054, 676719978, 676784016,
676791974, 676737888, 676758376, 676704714, 676713004, 676724738, 676729216, 676702372, 676752146, 676705898, 676788402, 676780500, 676764532, 676700954, 676744552, 676767658, 676790836, 676755430, 676740134, 676702342, 676778070, 676753050, 676722822, 676761194, 676774198,
676794296, 676763852, 676766738, 676735336, 676703272, 676785884, 676771816, 676699192, 676741620, 676714330, 676754606, 676755022, 676711842, 676713172, 676709138, 676785996, 676703960, 676793160, 676758622, 676716984, 676729538, 676737220, 676768188, 676773908, 676788718,
676791750, 676751808, 676794458, 676699458, 676743556, 676758718, 676707414, 676746880, 676723718, 676754798, 676736454, 676745786, 676707712, 676771606, 676759506, 676770282, 676783802, 676757676, 676748064, 676747538, 676722974, 676795012, 676707526, 676708626, 676759512,
676746138, 676792562, 676751532, 676781862, 676703332, 676713830, 676711986, 676752448, 676763520, 676729888, 676742928, 676734158, 676770044, 676785448, 676789830, 676761872, 676773406, 676717130, 676790704, 676709648, 676718610, 676730734, 676761070, 676783878, 676724260,
676702984, 676769330, 676785994, 676778152, 676749100, 676706790, 676746674, 676723876, 676780396, 676773416, 676793232, 676700870, 676760816, 676729198, 676784166, 676705730, 676766586, 676793028, 676719116, 676753696, 676715260, 676762084, 676708336, 676775198, 676728946,
676760996, 676788374, 676733522, 676703008, 676762338, 676705602, 676747012, 676747084, 676771002, 676783762, 676787264, 676715250, 676718604, 676765016, 676710070, 676724924, 676768130, 676768346, 676750552, 676730008, 676735858, 676776430, 676755010, 676720998, 676713486,
676794970, 676727088, 676739460, 676763436, 676750198, 676703350, 676788826, 676722568, 676717586, 676748934, 676740434, 676749982, 676736218, 676758372, 676751134, 676768596, 676722820, 676754834, 676784862, 676769592, 676746656, 676785040, 676790974, 676794132, 676783896,
676754214, 676770984, 676725970, 676776748, 676712774, 676759500, 676763538, 676705474, 676768490, 676753170, 676750118, 676699346, 676758794, 676718008, 676713298, 676745536, 676703902, 676722464, 676698320, 676734784, 676720640, 676765576, 676716358, 676757962, 676789858,
676774912, 676734400, 676712302, 676702320, 676793546, 676746680, 676778074, 676750354, 676743752, 676792366, 676730226, 676751186, 676704636, 676731936, 676779618, 676724400, 676756034, 676747580, 676728592, 676742222, 676700480, 676790084, 676726300, 676698912, 676788502,
676704002, 676764742, 676739830, 676709452, 676711088, 676704866, 676768744, 676766606, 676721612, 676792736, 676730870, 676719110, 676721826, 676751826, 676704216, 676764656, 676709266, 676760084, 676754084, 676745680, 676722840, 676719098, 676762042, 676713746, 676760172,
676779012, 676727168, 676747478, 676700642, 676707662, 676788252, 676785898, 676744298, 676729882, 676711226, 676729190, 676793614, 676736256, 676732174, 676743554, 676764208, 676749102, 676749124, 676784822, 676715838, 676704172, 676713046, 676774122, 676759136, 676791578,
676757960, 676787000, 676775114, 676702990, 676754720, 676738390, 676725738, 676747254, 676772530, 676717584, 676751174, 676779238, 676702800, 676776248, 676757814, 676750792, 676717684, 676793048, 676792520, 676725794, 676767408, 676772486, 676704534, 676739502, 676786224,
676794828, 676739078, 676784912, 676710486, 676744078, 676728110, 676701656, 676738968, 676776360, 676769894, 676779010, 676749706, 676751772, 676747812, 676715874, 676702232, 676754752, 676787050, 676709532, 676789470, 676779472, 676714260

Regulon: 676744338 targets
